Paraburkholderia sp. PGU16

Carbohydrate-active enzymes of this genome, by CAZy family (locus or protein name [GenBank protein]).
Taxonomy ID: 2735433
Lineage: cellular organisms; Bacteria; Pseudomonadati; Pseudomonadota; Betaproteobacteria; Burkholderiales; Burkholderiaceae; Paraburkholderia; unclassified Paraburkholderia
Glycoside Hydrolases (GH) in 63 proteins; GlycosylTransferases (GT) in 95 proteins; Carbohydrate Esterases (CE) in 7 proteins; Carbohydrate-Binding Modules (CBM) in 15 proteins

GH1 (1): PPGU16_37050 [BCF90638.1]
GH2+CBM32+CBM32+CBM32 (1): PPGU16_75250 [BCF94458.1]
GH3 (1): PPGU16_09210 (NagZ) [BCF87854.1]
GH4 (1): PPGU16_59780 (Agal2) [BCF92911.1]
GH8 (1): PPGU16_34910 (WssD) [BCF90424.1]
GH13 (4): PPGU16_73820 [BCF94315.1]; PPGU16_51300 [BCF92063.1]; PPGU16_51250 [BCF92058.1]; PPGU16_73810 [BCF94314.1]
GH15 (1): PPGU16_22900 [BCF89223.1]
GH19 (1): PPGU16_17230 [BCF88656.1]
GH23 (9): PPGU16_50830 [BCF92016.1]; PPGU16_06760 [BCF87609.1]; PPGU16_57830 [BCF92716.1]; PPGU16_61020 [BCF93035.1]; PPGU16_73800 [BCF94313.1]; PPGU16_30640 [BCF89997.1]; PPGU16_46830 [BCF91616.1]; PPGU16_84220 [BCF95355.1]; PPGU16_48650 [BCF91798.1]
GH23+CBM50+CBM50 (1): PPGU16_09450 [BCF87878.1]
GH24 (1): PPGU16_18340 [BCF88767.1]
GH28 (2): PPGU16_37370 [BCF90670.1]; PPGU16_16180 (PglA) [BCF88551.1]
GH31 (1): PPGU16_35420 [BCF90475.1]
GH35 (2): PPGU16_67580 [BCF93691.1]; PPGU16_71470 [BCF94080.1]
GH36 (1): PPGU16_71460 [BCF94079.1]
GH37 (2): PPGU16_39010 (Trea_1) [BCF90834.1]; PPGU16_57470 (Trea_2) [BCF92680.1]
GH39 (1): PPGU16_59500 [BCF92883.1]
GH42 (2): PPGU16_67590 [BCF93692.1]; PPGU16_25240 [BCF89457.1]
GH71 (1): PPGU16_34760 [BCF90409.1]
GH73 (1): PPGU16_31130 (FlgJ) [BCF90046.1]
GH77 (1): PPGU16_51260 [BCF92059.1]
GH102 (1): PPGU16_28390 [BCF89772.1]
GH103 (1): PPGU16_08260 [BCF87759.1]
GH133 (1): PPGU16_25360 [BCF89469.1]
GH135 (1): PPGU16_54000 [BCF92333.1]
GH166 (1): PPGU16_20610 [BCF88994.1]
GH166+CE21 (2): PPGU16_38920 (Pela_2) [BCF90825.1]; PPGU16_20680 (Pela_1) [BCF89001.1]
GH176 (1): PPGU16_40890 [BCF91022.1]
GHnc (11): PPGU16_81910 [BCF95124.1]; PPGU16_72700 [BCF94203.1]; PPGU16_35370 [BCF90470.1]; PPGU16_67100 [BCF93643.1]; PPGU16_58630 [BCF92796.1]; PPGU16_32620 [BCF90195.1]; PPGU16_84760 [BCF95409.1]; PPGU16_54210 [BCF92354.1]; PPGU16_81930 [BCF95126.1]; PPGU16_25350 [BCF89468.1]; PPGU16_15520 [BCF88485.1]
GHnc+GH13 (1): PPGU16_51310 (GlgE) [BCF92064.1]
GT2 (21): PPGU16_24840 [BCF89417.1]; PPGU16_59570 (fragment) [BCF92890.1]; PPGU16_59520 [BCF92885.1]; PPGU16_79600 [BCF94893.1]; PPGU16_34890 (BcsA) [BCF90422.1]; PPGU16_48360 [BCF91769.1]; PPGU16_37220 [BCF90655.1]; PPGU16_24660 [BCF89399.1]; PPGU16_07610 [BCF87694.1]; PPGU16_84410 (GtrB) [BCF95374.1]; PPGU16_30840 [BCF90017.1]; PPGU16_48660 [BCF91799.1]; PPGU16_24870 (fragment) [BCF89420.1]; PPGU16_13900 [BCF88323.1]; PPGU16_22750 [BCF89208.1]; PPGU16_16750 [BCF88608.1]; PPGU16_24780 [BCF89411.1]; PPGU16_14410 (HmsR) [BCF88374.1]; PPGU16_15310 [BCF88464.1]; PPGU16_53430 [BCF92276.1]; PPGU16_09400 [BCF87873.1]
GT2+GT2 (1): PPGU16_24830 [BCF89416.1]
GT4 (33): PPGU16_25960 [BCF89529.1]; PPGU16_38970 (Pelf_2) [BCF90830.1]; PPGU16_24670 [BCF89400.1]; PPGU16_08030 [BCF87736.1]; PPGU16_45150 [BCF91448.1]; PPGU16_24790 [BCF89412.1]; PPGU16_15270 [BCF88460.1]; PPGU16_74150 [BCF94348.1]; PPGU16_25940 [BCF89527.1]; PPGU16_18760 [BCF88809.1]; PPGU16_26070 [BCF89540.1]; PPGU16_34740 [BCF90407.1]; PPGU16_18750 [BCF88808.1]; PPGU16_59450 [BCF92878.1]; PPGU16_31460 [BCF90079.1]; PPGU16_78740 [BCF94807.1]; PPGU16_59480 [BCF92881.1]; PPGU16_09350 [BCF87868.1]; PPGU16_18720 [BCF88805.1]; PPGU16_15280 [BCF88461.1]; PPGU16_53410 [BCF92274.1]; PPGU16_20630 (Pelf_1) [BCF88996.1]; PPGU16_22730 [BCF89206.1]; PPGU16_66590 [BCF93592.1]; PPGU16_34730 [BCF90406.1]; PPGU16_59540 (fragment) [BCF92887.1]; PPGU16_22320 [BCF89165.1]; PPGU16_26000 [BCF89533.1]; PPGU16_55340 (fragment) [BCF92467.1]; PPGU16_53450 [BCF92278.1]; PPGU16_26080 [BCF89541.1]; PPGU16_15430 [BCF88476.1]; PPGU16_74130 [BCF94346.1]
GT4+GT4 (1): PPGU16_15190 [BCF88452.1]
GT5 (2): PPGU16_20140 (Glga_1) [BCF88947.1]; PPGU16_38220 (Glga_2) [BCF90755.1]
GT9 (4): PPGU16_24620 (Waac1) [BCF89395.1]; PPGU16_41760 [BCF91109.1]; PPGU16_04890 (WaaF) [BCF87422.1]; PPGU16_07220 (Waac2) [BCF87655.1]
GT19 (1): PPGU16_12850 (LpxB) [BCF88218.1]
GT20 (3): PPGU16_15450 (Otsa_2) [BCF88478.1]; PPGU16_09330 (Otsa_1) [BCF87866.1]; PPGU16_23370 (Otsα-2) [BCF89270.1]
GT21 (2): PPGU16_14540 [BCF88387.1]; PPGU16_68300 [BCF93763.1]
GT25 (1): PPGU16_18670 [BCF88800.1]
GT28 (1): PPGU16_28180 (fragment) [BCF89751.1]
GT30 (1): PPGU16_24600 (KdtA) [BCF89393.1]
GT35 (2): PPGU16_56000 [BCF92533.1]; PPGU16_43300 (GlgP) [BCF91263.1]
GT41 (7): PPGU16_31610 [BCF90094.1]; PPGU16_30460 [BCF89979.1]; PPGU16_31640 [BCF90097.1]; PPGU16_31590 (fragment) [BCF90092.1]; PPGU16_31650 [BCF90098.1]; PPGU16_23860 (HmwC) [BCF89319.1]; PPGU16_31600 (fragment) [BCF90093.1]
GT51 (5): PPGU16_13470 [BCF88280.1]; PPGU16_16590 [BCF88592.1]; PPGU16_29530 (MrcA) [BCF89886.1]; PPGU16_44880 [BCF91421.1]; PPGU16_27640 (MtgA) [BCF89697.1]
GT83 (1): PPGU16_16720 [BCF88605.1]
GT104 (1): PPGU16_09250 [BCF87858.1]
GT112 (1): PPGU16_68710 [BCF93804.1]
GT119 (2): PPGU16_28190 [BCF89752.1]; PPGU16_00420 (MrdB) [BCF86975.1]
GT121 (1): PPGU16_53470 [BCF92280.1]
GTnc (4): PPGU16_18730 [BCF88806.1]; PPGU16_15300 [BCF88463.1]; PPGU16_73170 [BCF94250.1]; PPGU16_25930 [BCF89526.1]
CE4 (2): PPGU16_55380 (NodB) [BCF92471.1]; PPGU16_13130 [BCF88246.1]
CE4+GH153 (1): PPGU16_14400 (HmsF) [BCF88373.1]
CE9 (1): PPGU16_03260 [BCF87259.1]
CE11 (1): PPGU16_28110 (LpxC) [BCF89744.1]
CBM48+GH13 (4): PPGU16_51280 [BCF92061.1]; PPGU16_38230 [BCF90756.1]; PPGU16_51270 [BCF92060.1]; PPGU16_51290 (GlgB) [BCF92062.1]
CBM50 (8): PPGU16_34830 [BCF90416.1]; PPGU16_07770 [BCF87710.1]; PPGU16_50660 [BCF91999.1]; PPGU16_16380 [BCF88571.1]; PPGU16_77600 [BCF94693.1]; PPGU16_09740 [BCF87907.1]; PPGU16_55520 [BCF92485.1]; PPGU16_37970 [BCF90730.1]
CBMnc+GH5 (1): PPGU16_38590 [BCF90792.1]